Isopentenyl diphosphate biosynthesis via DXP pathway in Liquorilactobacillus ghanensis DSM 18630

Class: Isoprenoid biosynthesis. Proteins placed by automatic annotation (unreviewed entries).

Sub-pathway: isopentenyl diphosphate from 1-deoxy-D-xylulose 5-phosphate
Step 3 of 6: 4-(cytidine 5'-diphospho)-2-C-methyl-D-erythritol kinase (EC 2.7.1.148). Genes: ispE (FC89_GL001803, A0A0R1VZ38)
  4-CDP-2-C-methyl-D-erythritol + ATP = 4-CDP-2-C-methyl-D-erythritol 2-phosphate + ADP + H(+) [RHEA:18437]
